L-leucine biosynthesis in Stachybotrys chlorohalonatus IBT 40285

Class: Amino-acid biosynthesis. Proteins placed by automatic annotation (unreviewed entries).

Sub-pathway: L-leucine from 3-methyl-2-oxobutanoate
Step 2 of 4: 3-isopropylmalate dehydratase (EC 4.2.1.33). Genes: S40285_05718 (A0A084QJ26)
  (2R,3S)-3-isopropylmalate = (2S)-2-isopropylmalate [RHEA:32287]
Step 3 of 4: 3-isopropylmalate dehydrogenase (EC 1.1.1.85). Genes: S40285_02038 (A0A084R1F2)
  (2R,3S)-3-isopropylmalate + NAD(+) = 4-methyl-2-oxopentanoate + CO2 + NADH [RHEA:32271]
